Organism: Constantimarinum furrinae ALE3EI, genome GCF_014295415.1 (Bacteroidota); 1 of 24 orthologous groups of one pathway present.

- PduO, Cob(II)alamin adenosyltransferase (COG2096; EC 2.5.1.17): ALE3EI_RS00730 (WP_186989846.1, 190 aa)
  (1) 2 cob(II)alamin + reduced [electron-transfer flavoprotein] + 2 ATP = 2 adenosylcob(III)alamin + 2 triphosphate + oxidized [electron-transfer flavoprotein] + 3 H(+). (2) 2 cob(II)yrinate a,c diamide + reduced [electron-transfer flavoprotein] + 2 ATP = 2 adenosylcob(III)yrinate a,c-diamide + 2 triphosphate + oxidized [electron-transfer flavoprotein] + 3 H(+)
Not found in this genome: CysG (COG0007), CobF (COG2243), CobJ (COG1010), CobM (COG2875), CobK (COG2099), CobL (COG2241), CobL (COG2242), CobH (COG2082), CobB (COG1797), CobN (COG1429), CobT2 (COG4547), BtuR (COG2109), CobQ (COG1492), CbiB (COG1270), CobY (COG2266), CobU (COG2087), CobS (COG0368), CbiK (COG4822), SirB (COG2138), CbiG (COG2073), CbiD (COG1903), CobT (COG2038), CbiZ (COG1865)

Pathway or system: Cobalamine/B12 biosynthesis.
